Sphingolipid metabolism - Hahella aquimaris
KEGG pathway hahh00600
Organism: Hahella aquimaris (Prokaryotes > Bacteria > other Gammaproteobacteria > Hahella)
Projected from a reference pathway through KEGG orthologs, so not all of it need apply to this organism.
Class: Metabolism > Lipid metabolism

Reactions
Gangliotriaosylceramide-II3 sulfate => Lactosylceramide sulfate. Gangliotriaosylceramide-II3 sulfate + H2O <=> Lactosylceramide sulfate + N-Acetyl-D-galactosamine (R12963, EC 3.2.1.52). Catalysed by hexosaminidase: O5O45_03770.
Globoside => alpha-D-Galactosyl-(1->4)-beta-D-galactosyl-(1->4)-beta-D-glucosyl-(1<->1)-ceramide. alpha-D-Galactosyl-(1->4)-beta-D-galactosyl-(1->4)-beta-D-glucosyl-(1<->1)-ceramide + N-Acetyl-D-galactosamine <=> Globoside + H2O (R04184, EC 3.2.1.52). Catalysed by hexosaminidase: O5O45_03770.
N-Acetyl-D-galactosaminyl-(N-acetylneuraminyl)-D-galactosyl-D-glucosylceramide => GM3. N-Acetyl-D-galactosaminyl-(N-acetylneuraminyl)-D-galactosyl-D-glucosylceramide + H2O <=> GM3 + N-Acetyl-D-galactosamine (R04586, EC 3.2.1.52). Catalysed by hexosaminidase: O5O45_03770.
GA2 => Lactosylceramide. GA2 + H2O <=> Lactosylceramide + N-Acetyl-D-galactosamine (R03492, EC 3.2.1.52). Catalysed by hexosaminidase: O5O45_03770.
